MapMan bin: Lipid metabolism > glycerolipid biosynthesis > phosphatidylcholine > choline homeostasis > choline kinase
Species: Oryza sativa ssp. indica
Database: MapMan bin assignment (PLAZA 5.0)
Identifier: 5.2.5.5.2
Parent bin: Lipid metabolism > glycerolipid biosynthesis > phosphatidylcholine > choline homeostasis

Genes assigned to this bin (2):
- OsR498G0511247700.01
- OsR498G0101891000.01
